Pyridoxal 5'-phosphate biosynthesis in Microlunatus parietis

Class: Cofactor biosynthesis. Proteins placed by automatic annotation (unreviewed entries).

Member: pyridoxal 5'-phosphate synthase (glutamine hydrolyzing) (EC 4.3.3.6). Genes: pdxS (BKA15_005373, A0A7Y9ID06)
  aldehydo-D-ribose 5-phosphate + D-glyceraldehyde 3-phosphate + L-glutamine = pyridoxal 5'-phosphate + L-glutamate + phosphate + 3 H2O + H(+) [RHEA:31507]
Member: pyridoxal 5'-phosphate synthase (glutamine hydrolyzing) (EC 4.3.3.6); glutaminase (EC 3.5.1.2). Genes: pdxT (BKA15_005386, A0A7Y9LDM4)
  aldehydo-D-ribose 5-phosphate + D-glyceraldehyde 3-phosphate + L-glutamine = pyridoxal 5'-phosphate + L-glutamate + phosphate + 3 H2O + H(+) [RHEA:31507]
  L-glutamine + H2O = L-glutamate + NH4(+) [RHEA:15889]
